Organism: Canis lupus familiaris
Source: Rat Genome Database Pathway Ontology annotations
Evidence codes: ISO sequence orthology

Genes annotated directly: ISO from SMPDB (9):
DPYD, ABAT, UPB1, ALDH6A1, CNDP1, AOC3, DPYS, GAD1, ALDH2

Pathway: carnosinemia pathway
An inherited condition resulting from alterations in carnosine metabolism due to defects in the enzyme carnosinase and manifested in neurological disorders.
Identifier: PW:0002565
Synonyms: aminoacyl-histidine dipeptidase deficiency pathway; carnosinase deficiency pathway; carnosinemia disease pathway
Parent terms: is a inborn error of amino acid metabolism pathway; is a inborn error of brain metabolic pathway
